# Pyrimidine metabolism - Erwinia billingiae
KEGG pathway ebi00240
Organism: Erwinia billingiae (Prokaryotes > Bacteria > Enterobacteria > Erwinia)
Genes are placed on KEGG's reference pathway by orthology. The organism may not use every step.
Class: Metabolism > Nucleotide metabolism

De novo pyrimidine biosynthesis, glutamine (+ PRPP) => UMP (module M00051, complete in this genome):
Step 1: L-Glutamine => Carbamoyl phosphate. 2 ATP + L-Glutamine + HCO3- + H2O <=> 2 ADP + Orthophosphate + L-Glutamate + Carbamoyl phosphate (R00575, EC 6.3.5.5). Catalysed by carbamoyl-phosphate synthase large subunit: carB (EbC_06800); carbamoyl-phosphate synthase small subunit: carA (EbC_06790).
Step 2: Carbamoyl phosphate => N-Carbamoyl-L-aspartate. Carbamoyl phosphate + L-Aspartate <=> Orthophosphate + N-Carbamoyl-L-aspartate (R01397, EC 2.1.3.2). Catalysed by aspartate carbamoyltransferase catalytic subunit: pyrB (EbC_39750); aspartate carbamoyltransferase regulatory subunit: pyrI (EbC_39760).
Step 3: N-Carbamoyl-L-aspartate <=> (S)-Dihydroorotate. (S)-Dihydroorotate + H2O <=> N-Carbamoyl-L-aspartate (R01993, EC 3.5.2.3). Catalysed by dihydroorotase: EbC_04900, pyrC (EbC_16250).
Step 4: (S)-Dihydroorotate <=> Orotate. (S)-Dihydroorotate + Quinone <=> Orotate + Hydroquinone (R01868, EC 1.3.5.2). Catalysed by dihydroorotate dehydrogenase: pyrD (EbC_15300).
Step 5: Orotate + 5-Phospho-alpha-D-ribose 1-diphosphate <=> Orotidine 5'-phosphate. Orotidine 5'-phosphate + Diphosphate <=> Orotate + 5-Phospho-alpha-D-ribose 1-diphosphate (R01870, EC 2.4.2.10). Catalysed by orotate phosphoribosyltransferase: pyrE (EbC_00570).
Step 6: Orotidine 5'-phosphate => UMP. Orotidine 5'-phosphate <=> UMP + CO2 (R00965, EC 4.1.1.23). Catalysed by orotidine-5'-phosphate decarboxylase: pyrF (EbC_23580).

Pyrimidine deoxyribonucleotide biosynthesis, UDP => dTTP (module M00938, complete in this genome):
Step 1: UDP => dUDP. dUDP + Thioredoxin disulfide + H2O <=> Thioredoxin + UDP (R02018, EC 1.17.4.1). Catalysed by ribonucleoside-diphosphate reductase alpha chain: nrdE (EbC_34420), nrdA (EbC_30430); ribonucleoside-diphosphate reductase beta chain: nrdB (EbC_30440), nrdF (EbC_34430).
Step 2: dUDP <=> dUTP. ATP + dUDP <=> ADP + dUTP (R02331, EC 2.7.4.6). Catalysed by nucleoside-diphosphate kinase: ndk (EbC_33800).
Step 3: dUTP => dUMP. dUTP + H2O <=> dUMP + Diphosphate (R02100, EC 3.6.1.23). Catalysed by dUTP diphosphatase: dut (EbC_00590).
Step 4: dUMP => dTMP. dUMP + 5,10-Methylenetetrahydrofolate <=> Dihydrofolate + dTMP (R02101, EC 2.1.1.45). Catalysed by thymidylate synthase: thyA (EbC_35830).
Step 5: dTMP => dTDP. ATP + dTMP <=> ADP + dTDP (R02094, EC 2.7.4.9). Catalysed by dTMP kinase: tmk (EbC_16600).
Step 6: dTDP <=> dTTP. ATP + dTDP <=> ADP + dTTP (R02093, EC 2.7.4.6). Catalysed by nucleoside-diphosphate kinase: ndk.

Pyrimidine ribonucleotide biosynthesis, UMP => UDP/UTP,CDP/CTP (module M00052, complete in this genome):
Step 1: UMP <=> UDP. ATP + UMP <=> ADP + UDP (R00158, EC 2.7.4.22). Catalysed by uridylate kinase: pyrH (EbC_08120).
Step 2: UDP <=> UTP. ATP + UDP <=> ADP + UTP (R00156, EC 2.7.4.6). Catalysed by nucleoside-diphosphate kinase: ndk.
Step 3: UTP => CTP. ATP + UTP + Ammonia <=> ADP + Orthophosphate + CTP (R00571, EC 6.3.4.2). Catalysed by CTP synthase: pyrG (EbC_35450). Alternatively: ATP + UTP + L-Glutamine + H2O <=> ADP + Orthophosphate + CTP + L-Glutamate (R00573, EC 6.3.4.2). Catalysed by CTP synthase: pyrG.
Step 4: CTP <=> CDP. ATP + CDP <=> ADP + CTP (R00570, EC 2.7.4.6). Catalysed by nucleoside-diphosphate kinase: ndk.

Pyrimidine degradation, uracil => 3-hydroxypropanoate (module M00939, complete in this genome):
Step 1: Uracil => (Z)-3-Ureidoacrylate peracid. Uracil + Reduced FMN + Oxygen <=> (Z)-3-Ureidoacrylate peracid + FMN (R09936, EC 1.14.99.46). Catalysed by pyrimidine oxygenase: rutA (EbC_15660), EbC_11600; flavin reductase: EbC_15610, EbC_38460, EbC_11530.
Step 2: (Z)-3-Ureidoacrylate peracid => (Z)-3-Peroxyaminoacrylate. (Z)-3-Ureidoacrylate peracid + H2O <=> (Z)-3-Peroxyaminoacrylate + Carbamate (R09947, EC 3.5.1.110). Catalysed by ureidoacrylate peracid hydrolase: rutB (EbC_15650), EbC_41610.
Step 3: (Z)-3-Peroxyaminoacrylate <=> Aminoacrylate (R09982). Catalysed by aminoacrylate peracid reductase: rutC (EbC_15640), EbC_11550.
Step 4: Aminoacrylate => 3-Oxopropanoate. Aminoacrylate + H2O <=> 3-Oxopropanoate + Ammonia (R09983, EC 3.5.1.-). Catalysed by aminoacrylate hydrolase: rutD (EbC_15630), EbC_11610.
Step 5: 3-Oxopropanoate => 3-Hydroxypropanoate. 3-Hydroxypropanoate + NADP+ <=> 3-Oxopropanoate + NADPH + H+ (R09289, EC 1.1.1.-). Catalysed by 3-hydroxypropanoate dehydrogenase: rutE (EbC_15620); 3-hydroxy acid dehydrogenase / malonic semialdehyde reductase: EbC_22750.

Deoxyribonucleotide biosynthesis, ADP/GDP/CDP/UDP => dATP/dGTP/dCTP/dUTP (module M00053, complete in this genome):
Step 1: ADP => dADP. dADP + Thioredoxin disulfide + H2O <=> Thioredoxin + ADP (R02017, EC 1.17.4.1). Catalysed by ribonucleoside-diphosphate reductase alpha chain: nrdE, nrdA; ribonucleoside-diphosphate reductase beta chain: nrdB, nrdF.
Step 2: dADP => dATP. ATP + dADP <=> ADP + dATP (R01137, EC 2.7.4.6). Catalysed by nucleoside-diphosphate kinase: ndk.
Step 3: New starting compound: GDP => dGDP. dGDP + Thioredoxin disulfide + H2O <=> GDP + Thioredoxin (R02019, EC 1.17.4.1). Catalysed by ribonucleoside-diphosphate reductase alpha chain: nrdE, nrdA; ribonucleoside-diphosphate reductase beta chain: nrdB, nrdF.
Step 4: dGDP => dGTP. ATP + dGDP <=> ADP + dGTP (R01857, EC 2.7.4.6). Catalysed by nucleoside-diphosphate kinase: ndk.
Step 5: New starting compound: CDP => dCDP. dCDP + Thioredoxin disulfide + H2O <=> Thioredoxin + CDP (R02024, EC 1.17.4.1). Catalysed by ribonucleoside-diphosphate reductase alpha chain: nrdE, nrdA; ribonucleoside-diphosphate reductase beta chain: nrdB, nrdF.
Step 6: dCDP <=> dCTP. ATP + dCDP <=> ADP + dCTP (R02326, EC 2.7.4.6). Catalysed by nucleoside-diphosphate kinase: ndk.
Step 7: New starting compound: UDP => dUDP. Reaction R02018 (nrdE, nrdA, nrdB, nrdF), as in step 1 of module M00938.
Step 8: dUDP <=> dUTP. Reaction R02331 (ndk), as in step 2 of module M00938.

Further reactions:
  Uracil => UMP. UMP + Diphosphate <=> Uracil + 5-Phospho-alpha-D-ribose 1-diphosphate (R00966, EC 2.4.2.9). Catalysed by uracil phosphoribosyltransferase: upp (EbC_33530).
  UMP => Uridine. UMP + H2O <=> Uridine + Orthophosphate (R00963, EC 3.1.3.5, 3.1.3.-). Catalysed by 5'-nucleotidase: nagD (EbC_12670); 5'/3'-nucleotidase: surE (EbC_35250); pyrimidine 5'-nucleotidase: yjjG (EbC_05750); 5'-nucleotidase / UDP-sugar diphosphatase: ushA (EbC_10580).
  Uridine => UMP. ATP + Uridine <=> ADP + UMP (R00964, EC 2.7.1.48). Catalysed by uridine kinase: udk (EbC_29480).
  UMP => Uracil. UMP + H2O <=> Uracil + D-Ribose 5-phosphate (R12955, EC 3.2.2.10). Catalysed by pyrimidine/purine-5'-nucleotide nucleosidase: EbC_35630.
  Uridine => UMP. UTP + Uridine <=> UDP + UMP (R00967). Catalysed by uridine kinase: udk.
  Uridine => UMP. GTP + Uridine <=> GDP + UMP (R00968, EC 2.7.1.48). Catalysed by uridine kinase: udk.
  Uridine => UMP. ITP + Uridine <=> IDP + UMP (R00970). Catalysed by uridine kinase: udk.
  Uridine <=> Uracil. Uridine + Orthophosphate <=> Uracil + alpha-D-Ribose 1-phosphate (R01876, EC 2.4.2.2, 2.4.2.3). Catalysed by uridine phosphorylase: udp (EbC_02310); purine/pyrimidine-nucleoside phosphorylase: EbC_09540.
  Uridine => UMP. dGTP + Uridine <=> dGDP + UMP (R01880). Catalysed by uridine kinase: udk.
  Uridine => UMP. dTTP + Uridine <=> dTDP + UMP (R02097). Catalysed by uridine kinase: udk.
  Uridine => UMP. dCTP + Uridine <=> dCDP + UMP (R02327). Catalysed by uridine kinase: udk.
  Uridine => UMP. dUTP + Uridine <=> dUDP + UMP (R02332). Catalysed by uridine kinase: udk.
  dUMP => dUDP. ATP + dUMP <=> ADP + dUDP (R02098, EC 2.7.4.9). Catalysed by dTMP kinase: tmk.
  dUMP => Deoxyuridine. dUMP + H2O <=> Deoxyuridine + Orthophosphate (R02102, EC 3.1.3.5, 3.1.3.89, 3.1.3.-). Catalysed by 5'-nucleotidase: nagD; 5'/3'-nucleotidase: surE; 5'-deoxynucleotidase: EbC_30820; pyrimidine 5'-nucleotidase: yjjG; 5'-nucleotidase / UDP-sugar diphosphatase: ushA.
  Deoxyuridine => dUMP. ATP + Deoxyuridine <=> ADP + dUMP (R02099, EC 2.7.1.21). Catalysed by thymidine kinase: tdk (EbC_24020).
  Deoxyuridine <=> Uracil. Deoxyuridine + Orthophosphate <=> Uracil + 2-Deoxy-D-ribose 1-phosphate (R02484, EC 2.4.2.3, 2.4.2.4). Catalysed by uridine phosphorylase: udp; thymidine phosphorylase: EbC_06090.
  dTMP => Thymidine. dTMP + H2O <=> Thymidine + Orthophosphate (R01569, EC 3.1.3.5, 3.1.3.89, 3.1.3.-). Catalysed by 5'-nucleotidase: nagD; 5'/3'-nucleotidase: surE; 5'-deoxynucleotidase: EbC_30820; pyrimidine 5'-nucleotidase: yjjG; 5'-nucleotidase / UDP-sugar diphosphatase: ushA.
  Thymidine => dTMP. ATP + Thymidine <=> ADP + dTMP (R01567, EC 2.7.1.21). Catalysed by thymidine kinase: tdk.
  dTMP => Thymine. dTMP + H2O <=> Thymine + 2-Deoxy-D-ribose 1-phosphate (R12956, EC 3.2.2.10). Catalysed by pyrimidine/purine-5'-nucleotide nucleosidase: EbC_35630.
  Thymidine <=> Thymine + 2-Deoxy-D-ribose 1-phosphate. Thymidine + Orthophosphate <=> Thymine + 2-Deoxy-D-ribose 1-phosphate (R01570, EC 2.4.2.2, 2.4.2.4). Catalysed by thymidine phosphorylase: EbC_06090; purine/pyrimidine-nucleoside phosphorylase: EbC_09540.
  dTTP => dTMP. dTTP + H2O <=> dTMP + Diphosphate (R11323, EC 3.6.1.9, 3.6.1.-). Catalysed by nucleoside triphosphate diphosphatase: mazG (EbC_35460); nucleoside triphosphate pyrophosphatase: maf (EbC_40700).
  Ureidoacrylate => Aminoacrylate + Carbamate. Ureidoacrylate + H2O <=> Aminoacrylate + Carbamate (R09980, EC 3.5.1.110). Catalysed by ureidoacrylate peracid hydrolase: rutB, EbC_41610.
  UTP => UMP. UTP + H2O <=> UMP + Diphosphate (R00662, EC 3.6.1.9, 3.6.1.-). Catalysed by nucleoside triphosphate diphosphatase: mazG; nucleoside triphosphate pyrophosphatase: maf; UTP pyrophosphatase: ygjP (EbC_05230).
  UTP => dUTP. UTP + Formate <=> dUTP + CO2 + H2O (R11635, EC 1.1.98.6). Catalysed by ribonucleoside-triphosphate reductase (formate): nrdD (EbC_39860).
  CTP => CMP. CTP + H2O <=> CMP + Diphosphate (R00515, EC 3.6.1.9, 3.6.1.-). Catalysed by nucleoside triphosphate diphosphatase: mazG; nucleoside triphosphate pyrophosphatase: maf.
  CMP => Cytosine. CMP + H2O <=> Cytosine + D-Ribose 5-phosphate (R00510, EC 3.2.2.10). Catalysed by pyrimidine/purine-5'-nucleotide nucleosidase: EbC_35630.
  Cytosine => Uracil. Cytosine + H2O <=> Uracil + Ammonia (R00974, EC 3.5.4.1). Catalysed by cytosine/creatinine deaminase: EbC_32850, codA (EbC_41790), EbC_27110.
  Cytosine <=> Cytidine. Cytidine + Orthophosphate <=> Cytosine + alpha-D-Ribose 1-phosphate (R02296, EC 2.4.2.2). Catalysed by purine/pyrimidine-nucleoside phosphorylase: EbC_09540.
  Cytidine => CMP. ATP + Cytidine <=> ADP + CMP (R00513, EC 2.7.1.48). Catalysed by uridine kinase: udk.
  CMP => Cytidine. CMP + H2O <=> Cytidine + Orthophosphate (R00511, EC 3.1.3.5, 3.1.3.-). Catalysed by 5'-nucleotidase: nagD; 5'/3'-nucleotidase: surE; pyrimidine 5'-nucleotidase: yjjG; 5'-nucleotidase / UDP-sugar diphosphatase: ushA.
  Cytidine => CMP. UTP + Cytidine <=> UDP + CMP (R00516). Catalysed by uridine kinase: udk.
  CMP <=> CDP. ATP + CMP <=> ADP + CDP (R00512, EC 2.7.4.25). Catalysed by CMP/dCMP kinase: cmk (EbC_15020).
  dCMP => Deoxycytidine. dCMP + H2O <=> Deoxycytidine + Orthophosphate (R01664, EC 3.1.3.5, 3.1.3.89, 3.1.3.-). Catalysed by 5'-nucleotidase: nagD; 5'/3'-nucleotidase: surE; 5'-deoxynucleotidase: EbC_30820; pyrimidine 5'-nucleotidase: yjjG; 5'-nucleotidase / UDP-sugar diphosphatase: ushA.
  dCMP <=> dCDP. ATP + dCMP <=> ADP + dCDP (R01665, EC 2.7.4.25). Catalysed by CMP/dCMP kinase: cmk.
  2'-Deoxy-5-hydroxymethylcytidine-5'-diphosphate => 2'-Deoxy-5-hydroxymethylcytidine-5'-triphosphate. 2'-Deoxy-5-hydroxymethylcytidine-5'-diphosphate + ATP <=> 2'-Deoxy-5-hydroxymethylcytidine-5'-triphosphate + ADP (R00139, EC 2.7.4.6). Catalysed by nucleoside-diphosphate kinase: ndk.
  Deoxycytidine => Deoxyuridine. Deoxycytidine + H2O <=> Deoxyuridine + Ammonia (R02485, EC 3.5.4.5). Catalysed by cytidine deaminase: cdd (EbC_29770).
  dCTP => dUTP. dCTP + H2O <=> dUTP + Ammonia (R02325, EC 3.5.4.13). Catalysed by dCTP deaminase: dcd (EbC_29470).
  Cytidine => CMP. GTP + Cytidine <=> GDP + CMP (R00517, EC 2.7.1.48). Catalysed by uridine kinase: udk.
  Cytidine => CMP. dATP + Cytidine <=> dADP + CMP (R01548). Catalysed by uridine kinase: udk.
  Cytidine => Uridine. Cytidine + H2O <=> Uridine + Ammonia (R01878, EC 3.5.4.5). Catalysed by cytidine deaminase: cdd.
  Cytidine => CMP. dGTP + Cytidine <=> dGDP + CMP (R02091). Catalysed by uridine kinase: udk.
  Cytidine => CMP. dCTP + Cytidine <=> dCDP + CMP (R02371). Catalysed by uridine kinase: udk.
  Cytidine => CMP. dUTP + Cytidine <=> dUDP + CMP (R02372). Catalysed by uridine kinase: udk.
  CTP => dCTP. CTP + Formate <=> dCTP + CO2 + H2O (R11636, EC 1.1.98.6). Catalysed by ribonucleoside-triphosphate reductase (formate): nrdD.
  5-Methylcytosine => Thymine. 5-Methylcytosine + H2O <=> Thymine + Ammonia (R01411, EC 3.5.4.1). Catalysed by cytosine/creatinine deaminase: EbC_32850, codA, EbC_27110.
  2',3'-Cyclic UMP => 3'-UMP. 2',3'-Cyclic UMP + H2O <=> 3'-UMP (R03538, EC 3.1.4.16). Catalysed by 2',3'-cyclic-nucleotide 2'-phosphodiesterase / 3'-nucleotidase: cpdB (EbC_04690).
  3'-UMP => Uridine. 3'-UMP + H2O <=> Uridine + Orthophosphate (R01877, EC 3.1.3.6). Catalysed by 2',3'-cyclic-nucleotide 2'-phosphodiesterase / 3'-nucleotidase: cpdB; 5'/3'-nucleotidase: surE.
  2',3'-Cyclic CMP => 3'-CMP. 2',3'-Cyclic CMP + H2O <=> 3'-CMP (R03929, EC 3.1.4.16). Catalysed by 2',3'-cyclic-nucleotide 2'-phosphodiesterase / 3'-nucleotidase: cpdB.
  3'-CMP => Cytidine. 3'-CMP + H2O <=> Cytidine + Orthophosphate (R02370, EC 3.1.3.6). Catalysed by 2',3'-cyclic-nucleotide 2'-phosphodiesterase / 3'-nucleotidase: cpdB; 5'/3'-nucleotidase: surE.

Modules complete in this genome:
  De novo pyrimidine biosynthesis, glutamine (+ PRPP) => UMP (M00051)
  Pyrimidine ribonucleotide biosynthesis, UMP => UDP/UTP,CDP/CTP (M00052)
  Deoxyribonucleotide biosynthesis, ADP/GDP/CDP/UDP => dATP/dGTP/dCTP/dUTP (M00053)
  Pyrimidine deoxyribonucleotide biosynthesis, UDP => dTTP (M00938)
  Pyrimidine degradation, uracil => 3-hydroxypropanoate (M00939)
